Transport, extracellular in Nocardia speluncae NBRC 108251
Subsystem of EMBL GEMs Nocardia speluncae NBRC 108251, a genome-scale metabolic model of Nocardia speluncae NBRC 108251. It holds 32 reactions and 22 genes.
The model file names no subsystems; reactions are grouped by the subsystem or pathway that their identifiers have in BiGG, VMH, KEGG or MetaCyc, so a group may be only a fragment of its pathway.

1. 4 aminobutyrate reversible transport in via proton symport
   4-Aminobutanoate [extracellular space] + H+ [extracellular space] <-> 4-Aminobutanoate [cytosol] + H+ [cytosol]

2. Acetaldehyde reversible transport
   Acetaldehyde [extracellular space] <-> Acetaldehyde [cytosol]
   Genes: none (spontaneous)

3. N-acetylneuraminate proton symport
   N-Acetylneuraminate [extracellular space] + H+ [extracellular space] -> N-Acetylneuraminate [cytosol] + H+ [cytosol]
   Genes: WP_068042273.1

4. 2 oxoglutarate reversible transport via symport
   2-Oxoglutarate [extracellular space] + H+ [extracellular space] <-> 2-Oxoglutarate [cytosol] + H+ [cytosol]
   Genes: WP_068045117.1

5. L alanine reversible transport via proton symport
   L-Alanine [extracellular space] + H+ [extracellular space] <-> L-Alanine [cytosol] + H+ [cytosol]
   Genes: WP_068040836.1 or WP_084471024.1

6. Alanine-Sodium symporter
   L-Alanine [extracellular space] + Sodium [extracellular space] -> L-Alanine [cytosol] + Sodium [cytosol]
   Genes: WP_068040836.1

7. D arabinose reversible transport
   D Arabinose [extracellular space] <-> D Arabinose [cytosol]

8. L arganine reversible transport via proton symport
   L-Arginine [extracellular space] + H+ [extracellular space] -> L-Arginine [cytosol] + H+ [cytosol]
   Genes: WP_068041206.1

9. ARGtiDF
   L-Arginine [extracellular space] <-> L-Arginine [cytosol]
   Genes: WP_068043937.1

10. Benzoate transport (diffusion)
   Benzoate [extracellular space] <-> Benzoate [cytosol]
   Genes: none (spontaneous)

11. CAATPS
   ATP [cytosol] + 2 Calcium [cytosol] + H2O [cytosol] -> ADP [cytosol] + Phosphate [cytosol] + 2 Calcium [extracellular space] + H+ [extracellular space]
   Genes: WP_068040514.1

12. Lysine/Cadaverine antiporter
   1,5-Diaminopentane [cytosol] + H+ [extracellular space] + L-Lysine [extracellular space] -> H+ [cytosol] + L-Lysine [cytosol] + 1,5-Diaminopentane [extracellular space]

13. LYStiDF
   L-Lysine [extracellular space] <-> L-Lysine [cytosol]
   Genes: WP_068043937.1

14. CO2 transporter via diffusion
   CO2 [extracellular space] <-> CO2 [cytosol]
   Genes: none (spontaneous)

15. D-glucose transport in via proton symport
   D-Glucose [extracellular space] + H+ [extracellular space] -> D-Glucose [cytosol] + H+ [cytosol]
   Genes: WP_068040022.1

16. Glycine reversible transport via proton symport
   Glycine [extracellular space] + H+ [extracellular space] <-> Glycine [cytosol] + H+ [cytosol]
   Genes: WP_068040836.1 or WP_084471024.1

17. Guanine reversible transport via proton symport
   Guanine [extracellular space] + H+ [extracellular space] -> Guanine [cytosol] + H+ [cytosol]
   Genes: WP_068043896.1

18. H2O transport via diffusion
   H2O [extracellular space] <-> H2O [cytosol]
   Genes: WP_068046435.1 (can also be spontaneous)

19. H2St
   Hydrogen sulfide [extracellular space] <-> Hydrogen sulfide [cytosol]
   Genes: none (spontaneous)

20. Hypoxanthine reversible transport via proton symport
   H+ [extracellular space] + Hypoxanthine [extracellular space] -> H+ [cytosol] + Hypoxanthine [cytosol]
   Genes: WP_068043896.1

21. Potassium reversible transport  via proton symport
   H+ [extracellular space] + Potassium [extracellular space] -> H+ [cytosol] + Potassium [cytosol]
   Genes: WP_040793580.1

22. Lactose transport via proton symport
   H+ [extracellular space] + Lactose [extracellular space] <-> H+ [cytosol] + Lactose [cytosol]

23. Sodium proton antiporter  HNA is 11
   Sodium [cytosol] + H+ [extracellular space] -> H+ [cytosol] + Sodium [extracellular space]
   Genes: WP_068039932.1 or WP_068040087.1 or WP_068044186.1 or WP_068044191.1 or WP_068044193.1 or WP_068044195.1

24. Ammonia reversible transport
   Ammonium [extracellular space] <-> Ammonium [cytosol]
   Genes: WP_084471095.1 (can also be spontaneous)

25. NO transport (diffusion)
   Nitric oxide [extracellular space] <-> Nitric oxide [cytosol]

26. O2 transport  diffusion
   O2 [extracellular space] <-> O2 [cytosol]
   Genes: none (spontaneous)

27. Ornithine transport via diffusion
   Ornithine [extracellular space] <-> Ornithine [cytosol]
   Genes: WP_068043937.1

28. Pantothenate reversible transport via proton symport
   H+ [extracellular space] + (R)-Pantothenate [extracellular space] <-> H+ [cytosol] + (R)-Pantothenate [cytosol]
   Genes: WP_068038711.1

29. Pantothenate sodium symporter
   Sodium [extracellular space] + (R)-Pantothenate [extracellular space] <-> Sodium [cytosol] + (R)-Pantothenate [cytosol]
   Genes: WP_068041738.1

30. L proline reversible transport via proton symport
   H+ [extracellular space] + L-Proline [extracellular space] <-> H+ [cytosol] + L-Proline [cytosol]
   Genes: WP_068039275.1 or WP_068042273.1

31. Spermidine transport out via proton antiport
   Spermidine [cytosol] + H+ [extracellular space] -> H+ [cytosol] + Spermidine [extracellular space]
   Genes: WP_084471696.1

32. Urea transport via facilitate diffusion
   Urea [extracellular space] <-> Urea [cytosol]

Genes: WP_068042273.1, WP_068045117.1, WP_068040836.1, WP_084471024.1, WP_068041206.1, WP_068043937.1, WP_068040514.1, WP_068040022.1, WP_068043896.1, WP_068046435.1, WP_040793580.1, WP_068039932.1, WP_068040087.1, WP_068044186.1, WP_068044191.1, WP_068044193.1, WP_068044195.1, WP_084471095.1, WP_068038711.1, WP_068041738.1, WP_068039275.1, WP_084471696.1